Organism: Beta vulgaris
Source: MapMan bin assignment (PLAZA 5.0)

Genes assigned to this bin (1):
- EL10Ac8g19544

MapMan bin: RNA processing > mRNA silencing > miRNA/siRNA methyltransferase (HEN1)
Identifier: 16.9.3
Parent bin: RNA processing > mRNA silencing
